Fatty acid biosynthesis in Paenibacillus agri

Class: Lipid metabolism. Proteins placed by automatic annotation (unreviewed entries).

Member: beta-ketoacyl-[acyl-carrier-protein] synthase III (EC 2.3.1.180); branched-chain beta-ketoacyl-[acyl-carrier-protein] synthase (EC 2.3.1.300). Genes: fabH (HPT30_10955, A0A850ENF8), fabH (HPT30_29425, A0A850EY18)
  malonyl-[ACP] + acetyl-CoA + H(+) = 3-oxobutanoyl-[ACP] + CO2 + CoA [RHEA:12080]
  2-methylpropanoyl-CoA + malonyl-[ACP] + H(+) = 4-methyl-3-oxopentanoyl-[ACP] + CO2 + CoA [RHEA:42268]
  3-methylbutanoyl-CoA + malonyl-[ACP] + H(+) = 5-methyl-3-oxohexanoyl-[ACP] + CO2 + CoA [RHEA:42272]
  (2S)-2-methylbutanoyl-CoA + malonyl-[ACP] + H(+) = (4S)-4-methyl-3-oxohexanoyl-[ACP] + CO2 + CoA [RHEA:42276]
Member: 3-oxoacyl-[acyl-carrier-protein] reductase (EC 1.1.1.100). Genes: fabG (HPT30_29435, A0A850EV45)
  a (3R)-hydroxyacyl-[ACP] + NADP(+) = a 3-oxoacyl-[ACP] + NADPH + H(+) [RHEA:17397]
Member: trans-2-enoyl-CoA reductase (NAD(+)) (EC 1.3.1.44). Genes: fabV (HPT30_05925, A0A850EMW1), fabV (HPT30_28595, A0A850EXF0)
  a 2,3-saturated acyl-CoA + NAD(+) = a (2E)-enoyl-CoA + NADH + H(+) [RHEA:18177]
Member: beta-ketoacyl-[acyl-carrier-protein] synthase I (EC 2.3.1.41); beta-ketoacyl-[acyl-carrier-protein] synthase II (EC 2.3.1.179). Genes: fabF (HPT30_28615, A0A850ET11), fabF (HPT30_29445, A0A850ETK7)
  a fatty acyl-[ACP] + malonyl-[ACP] + H(+) = a 3-oxoacyl-[ACP] + holo-[ACP] + CO2 [RHEA:22836]
  (9Z)-hexadecenoyl-[ACP] + malonyl-[ACP] + H(+) = 3-oxo-(11Z)-octadecenoyl-[ACP] + holo-[ACP] + CO2 [RHEA:55040]
Other members. Genes: accB (HPT30_19810, A0A850ENM0), acpP (HPT30_29440, A0A850EYC2)
